Organism: Bacteroides oleiciplenus YIT 12058
Category: Metabolic
Propagated by homology from PW002079

Summary:
Methylglyoxal, also known as pyruvaldehyde, is a cytotoxic compound derived from pyruvic acid. In E. coli, there are at least eight pathways that are responsible for the detoxification of methylglyoxal. The first reaction in this pathway is the reversible reduction of pyruvaldehyde to hydroxyacetone, along with the cofactor NADPH, catalyzed by an uncharacterized protein encoded by the yghZ gene, now known to be L-glyceraldehyde 3-phosphate reductase. Following this, hydroxyacetone is oxidized into (S)-propane-1,2-diol by the glycerol dehydrogenase enzyme, using NAD as a cofactor. Finally, (S)-propane-1,2-diol is transported into the periplasmic space.

Proteins:
NADP-dependent oxidoreductase; Lactaldehyde reductase

Genes in the diagram:
HMPREF9447_01818, HMPREF9447_00365

Compounds and other labels in the diagram:
(S)-Propane-1,2-diol; Hydrogen Ion; Hydroxyacetone; L-Threonine; NAD; NADH; NADP; NADPH; Protein; Pyruvaldehyde

Pathway: Methylglyoxal Degradation III (PW560234)